Clusters of the STRING functional association network
Organism: Tannerella forsythia
Each line gives the genes, then the name.

BFO_2993 (Hypothetical protein); BFO_2994 (Hypothetical protein); BFO_2996 (Transporter gate domain protein); BFO_2997 (Hypothetical protein); BFO_2998 (Hypothetical protein) -> Mixed, incl. Iron ion transmembrane transporter activity, and Exodeoxyribonuclease V complex
BFO_0837 (Transporter, CPA2 family); BFO_2017 (Hypothetical protein); BFO_2018 (Hypothetical protein); ppk1 (Polyphosphate kinase 1); pstS (Phosphate binding protein) -> Mixed, incl. PLD-like domain, and Cation/H+ exchanger
BFO_0516 (Hypothetical protein); BFO_0518 (TrkA N-terminal domain protein); BFO_0519 (Potassium uptake protein, TrkH family); BFO_0598 (Hypothetical protein); BFO_0599 (Hypothetical protein) -> Potassium ion transmembrane transport, and Methyltransferase activity
BFO_0132 (Hypothetical protein); BFO_0133 (Pyruvate formate lyase); BFO_0134 (Hypothetical protein); BFO_0135 (Transporter, major facilitator family protein); BFO_0136 (Putative pyruvate formate-lyase 1-activating enzyme); BFO_0784 (Hypothetical protein); BFO_0785 (Hypothetical protein); BFO_0787 (Identified by match to protein family HMM PF00209); BFO_0985 (Heavy metal-associated domain protein); zupT (Metal cation transporter, ZIP family); BFO_1627 (Putative cadmium, cobalt and zinc/H(+)-K(+) antiporter); BFO_1791 (Putative cytochrome d ubiquinol oxidase, subunit II); cydA (Cytochrome D ubiquinol oxidase, subunit I); BFO_1793 (Hypothetical protein); BFO_2520 (Transporter, major facilitator family protein); BFO_2522 (Identified by match to protein family HMM PF02562); BFO_2524 (Cation diffusion facilitator family transporter) -> Mixed, incl. Aerobic respiration, and Cation efflux family
BFO_0985 (Heavy metal-associated domain protein); zupT (Metal cation transporter, ZIP family); BFO_1627 (Putative cadmium, cobalt and zinc/H(+)-K(+) antiporter); BFO_2520 (Transporter, major facilitator family protein); BFO_2522 (Identified by match to protein family HMM PF02562); BFO_2524 (Cation diffusion facilitator family transporter) -> Mixed, incl. Cation efflux family, and AAA domain
BFO_0894 (ATPase/histidine kinase/DNA gyrase B/HSP90 domain protein); BFO_0895 (Putative transcriptional regulatory protein RprY); BFO_1220 (Putative transcriptional regulatory protein afsQ1); BFO_1221 (ATPase/histidine kinase/DNA gyrase B/HSP90 domain protein); BFO_2007 (ATPase/histidine kinase/DNA gyrase B/HSP90 domain protein); rprY (Transcriptional regulatory protein RprY) -> Two-component regulatory system, and Signal transduction histidine kinase, dimerisation/phosphoacceptor domain
BFO_0132 (Hypothetical protein); BFO_0133 (Pyruvate formate lyase); BFO_0134 (Hypothetical protein); BFO_0135 (Transporter, major facilitator family protein); BFO_0136 (Putative pyruvate formate-lyase 1-activating enzyme) -> Mixed, incl. C-acyltransferase activity, and Major facilitator superfamily domain
pbpC (Penicillin-binding protein 1C); BFO_0469 (Identified by match to protein family HMM PF01835); BFO_0565 (Fibronectin type III domain protein); BFO_0566 (Hypothetical protein); BFO_0567 (GIY-YIG catalytic domain protein); BFO_0568 (Hypothetical protein); BFO_0569 (Hypothetical protein); BFO_0570 (Hypothetical protein); BFO_0571 (Identified by match to protein family HMM TIGR02542); BFO_0572 (Hypothetical protein); BFO_0573 (Hypothetical protein); BFO_1135 (RDD family protein); BFO_1160 (Hypothetical protein); BFO_1161 (Hypothetical protein); BFO_1162 (Putative membrane protein); BFO_1163 (Putative membrane protein); BFO_1164 (Hypothetical protein); BFO_1165 (Hypothetical protein); BFO_1166 (ATPase, AAA family); BFO_1167 (Identified by match to protein family HMM PF01882); BFO_1768 (Identified by match to protein family HMM TIGR02231); BFO_1770 (Hypothetical protein); BFO_1872 (Hypothetical protein); BFO_1873 (CAAX amino terminal protease family protein); BFO_1875 (Hypothetical protein); BFO_1877 (DNA-binding regulatory protein, YebC/PmpR family); BFO_2162 (Inner membrane protein CreD); BFO_2163 (Hypothetical protein); BFO_2164 (Hypothetical protein); BFO_2165 (Hypothetical protein); BFO_2166 (Transposase, IS4 family); BFO_2167 (Hypothetical protein); BFO_2168 (Hypothetical protein); BFO_2169 (Hypothetical protein); BFO_2170 (Hypothetical protein); BFO_2171 (Antioxidant, AhpC/TSA family); BFO_2982 (Hypothetical protein); BFO_2984 (Hypothetical protein) -> Mostly uncharacterized, incl. Exopeptidase activity, and ATPase, AAA-3
pbpC (Penicillin-binding protein 1C); BFO_0469 (Identified by match to protein family HMM PF01835); BFO_0565 (Fibronectin type III domain protein); BFO_0566 (Hypothetical protein); BFO_0567 (GIY-YIG catalytic domain protein); BFO_0568 (Hypothetical protein); BFO_0569 (Hypothetical protein); BFO_0570 (Hypothetical protein); BFO_0571 (Identified by match to protein family HMM TIGR02542); BFO_0572 (Hypothetical protein); BFO_0573 (Hypothetical protein); BFO_1135 (RDD family protein); BFO_1160 (Hypothetical protein); BFO_1161 (Hypothetical protein); BFO_1162 (Putative membrane protein); BFO_1163 (Putative membrane protein); BFO_1164 (Hypothetical protein); BFO_1165 (Hypothetical protein); BFO_1166 (ATPase, AAA family); BFO_1167 (Identified by match to protein family HMM PF01882); BFO_1768 (Identified by match to protein family HMM TIGR02231); BFO_1770 (Hypothetical protein); BFO_1872 (Hypothetical protein); BFO_1873 (CAAX amino terminal protease family protein); BFO_1875 (Hypothetical protein); BFO_1877 (DNA-binding regulatory protein, YebC/PmpR family); BFO_2162 (Inner membrane protein CreD); BFO_2163 (Hypothetical protein); BFO_2164 (Hypothetical protein); BFO_2165 (Hypothetical protein); BFO_2166 (Transposase, IS4 family) -> Mostly uncharacterized, incl. Exopeptidase activity, and ATPase, AAA-3
pbpC (Penicillin-binding protein 1C); BFO_0469 (Identified by match to protein family HMM PF01835); BFO_1135 (RDD family protein); BFO_1160 (Hypothetical protein); BFO_1161 (Hypothetical protein); BFO_1162 (Putative membrane protein); BFO_1163 (Putative membrane protein); BFO_1164 (Hypothetical protein); BFO_1165 (Hypothetical protein); BFO_1166 (ATPase, AAA family); BFO_1167 (Identified by match to protein family HMM PF01882); BFO_2162 (Inner membrane protein CreD); BFO_2163 (Hypothetical protein); BFO_2164 (Hypothetical protein); BFO_2165 (Hypothetical protein); BFO_2166 (Transposase, IS4 family) -> Mostly uncharacterized, incl. ATPase, AAA-3, and Regulation of proteolysis
pbpC (Penicillin-binding protein 1C); BFO_0469 (Identified by match to protein family HMM PF01835); BFO_1135 (RDD family protein); BFO_1160 (Hypothetical protein); BFO_1161 (Hypothetical protein); BFO_1162 (Putative membrane protein); BFO_1163 (Putative membrane protein); BFO_1164 (Hypothetical protein); BFO_1165 (Hypothetical protein); BFO_1166 (ATPase, AAA family); BFO_1167 (Identified by match to protein family HMM PF01882) -> Mostly uncharacterized, incl. ATPase, AAA-3, and Regulation of proteolysis
BFO_1162 (Putative membrane protein); BFO_1163 (Putative membrane protein); BFO_1164 (Hypothetical protein); BFO_1165 (Hypothetical protein); BFO_1167 (Identified by match to protein family HMM PF01882) -> Mixed, incl. Stage II sporulation protein M, and Domain of unknown function DUF58
BFO_2162 (Inner membrane protein CreD); BFO_2163 (Hypothetical protein); BFO_2164 (Hypothetical protein); BFO_2165 (Hypothetical protein); BFO_2166 (Transposase, IS4 family) -> Mixed, incl. Winged helix DNA-binding domain, and Cell wall
BFO_0565 (Fibronectin type III domain protein); BFO_0566 (Hypothetical protein); BFO_0567 (GIY-YIG catalytic domain protein); BFO_0568 (Hypothetical protein); BFO_0569 (Hypothetical protein); BFO_0570 (Hypothetical protein); BFO_0571 (Identified by match to protein family HMM TIGR02542); BFO_0572 (Hypothetical protein); BFO_0573 (Hypothetical protein); BFO_1768 (Identified by match to protein family HMM TIGR02231); BFO_1770 (Hypothetical protein) -> Mostly uncharacterized, incl. GIY-YIG endonuclease, and Fibronectin type III
BFO_0565 (Fibronectin type III domain protein); BFO_0571 (Identified by match to protein family HMM TIGR02542); BFO_0572 (Hypothetical protein); BFO_0573 (Hypothetical protein); BFO_1768 (Identified by match to protein family HMM TIGR02231); BFO_1770 (Hypothetical protein) -> Mixed, incl. Fibronectin type III, and Carboxypeptidase regulatory-like domain
BFO_0566 (Hypothetical protein); BFO_0567 (GIY-YIG catalytic domain protein); BFO_0568 (Hypothetical protein); BFO_0569 (Hypothetical protein); BFO_0570 (Hypothetical protein) -> Mixed, incl. GIY-YIG endonuclease
BFO_2167 (Hypothetical protein); BFO_2168 (Hypothetical protein); BFO_2169 (Hypothetical protein); BFO_2170 (Hypothetical protein); BFO_2171 (Antioxidant, AhpC/TSA family) -> Mixed, incl. Domain of unknown function DUF4369, and Immunoglobulin-like fold
lgt_1 (Prolipoprotein diacylglyceryl transferase); BFO_0795 (Putative lipoprotein); BFO_0796 (Hypothetical protein); BFO_0797 (Hypothetical protein); BFO_0798 (acyl-CoA thioester hydrolase, YbgC/YbaW family); BFO_0800 (Arylsulfatase); BFO_0801 (Hypothetical protein); trpB (Pyridoxal-phosphate dependent TrpB-like enzyme); BFO_0804 (Putative DNA modification/repair radical SAM protein); BFO_0805 (Putative DNA metabolism protein); BFO_0806 (Hypothetical protein); BFO_0807 (Hypothetical protein); BFO_1741 (Identified by match to protein family HMM PF00571); BFO_1742 (L-serine ammonia-lyase); BFO_1745 (Peptidase M16 inactive domain protein); BFO_1746 (Hypothetical protein); BFO_1747 (Hypothetical protein); BFO_1748 (Hypothetical protein); BFO_2154 (Hypothetical protein); BFO_2155 (Hypothetical protein); BFO_2156 (Identified by match to protein family HMM PF00903); BFO_2157 (Putative membrane protein); BFO_2158 (Hypothetical protein); BFO_2868 (Metallo-beta-lactamase domain protein); BFO_2871 (Hypothetical protein) -> Mostly uncharacterized, incl. Glycine, serine and threonine metabolism, and Pyruvate metabolism
lgt_1 (Prolipoprotein diacylglyceryl transferase); trpB (Pyridoxal-phosphate dependent TrpB-like enzyme); BFO_1741 (Identified by match to protein family HMM PF00571); BFO_1742 (L-serine ammonia-lyase); BFO_1745 (Peptidase M16 inactive domain protein); BFO_1746 (Hypothetical protein); BFO_1747 (Hypothetical protein); BFO_1748 (Hypothetical protein); BFO_2154 (Hypothetical protein); BFO_2155 (Hypothetical protein); BFO_2156 (Identified by match to protein family HMM PF00903); BFO_2157 (Putative membrane protein); BFO_2158 (Hypothetical protein); BFO_2868 (Metallo-beta-lactamase domain protein); BFO_2871 (Hypothetical protein) -> Mixed, incl. Glycine, serine and threonine metabolism, and Ketone catabolic process
lgt_1 (Prolipoprotein diacylglyceryl transferase); trpB (Pyridoxal-phosphate dependent TrpB-like enzyme); BFO_1742 (L-serine ammonia-lyase); BFO_2154 (Hypothetical protein); BFO_2155 (Hypothetical protein); BFO_2156 (Identified by match to protein family HMM PF00903); BFO_2157 (Putative membrane protein); BFO_2158 (Hypothetical protein); BFO_2868 (Metallo-beta-lactamase domain protein); BFO_2871 (Hypothetical protein) -> Mixed, incl. Ketone catabolic process, and Lipoprotein metabolic process
trpB (Pyridoxal-phosphate dependent TrpB-like enzyme); BFO_1742 (L-serine ammonia-lyase); BFO_2156 (Identified by match to protein family HMM PF00903); BFO_2868 (Metallo-beta-lactamase domain protein); BFO_2871 (Hypothetical protein) -> Mixed, incl. Ketone catabolic process, and Pyridoxal-phosphate dependent enzyme
lgt_1 (Prolipoprotein diacylglyceryl transferase); BFO_2154 (Hypothetical protein); BFO_2155 (Hypothetical protein); BFO_2157 (Putative membrane protein); BFO_2158 (Hypothetical protein) -> Mixed, incl. Lipoprotein metabolic process, and ATPase, AAA-type, core
BFO_1741 (Identified by match to protein family HMM PF00571); BFO_1745 (Peptidase M16 inactive domain protein); BFO_1746 (Hypothetical protein); BFO_1747 (Hypothetical protein); BFO_1748 (Hypothetical protein) -> Mixed, incl. CNNM, transmembrane domain, and Peptidase M16, zinc-binding site
BFO_0795 (Putative lipoprotein); BFO_0796 (Hypothetical protein); BFO_0797 (Hypothetical protein); BFO_0798 (acyl-CoA thioester hydrolase, YbgC/YbaW family); BFO_0800 (Arylsulfatase); BFO_0801 (Hypothetical protein); BFO_0804 (Putative DNA modification/repair radical SAM protein); BFO_0805 (Putative DNA metabolism protein); BFO_0806 (Hypothetical protein); BFO_0807 (Hypothetical protein) -> Mixed, incl. Phosphoethanolamine transferase, and Uracil DNA N-glycosylase activity
BFO_0795 (Putative lipoprotein); BFO_0796 (Hypothetical protein); BFO_0797 (Hypothetical protein); BFO_0798 (acyl-CoA thioester hydrolase, YbgC/YbaW family); BFO_0800 (Arylsulfatase) -> Mixed, incl. Phosphoethanolamine transferase, and Thioesterase superfamily
BFO_0801 (Hypothetical protein); BFO_0804 (Putative DNA modification/repair radical SAM protein); BFO_0805 (Putative DNA metabolism protein); BFO_0806 (Hypothetical protein); BFO_0807 (Hypothetical protein) -> Mixed, incl. Uracil DNA N-glycosylase activity, and Radical SAM superfamily
BFO_0048 (Lanthionine synthetase C-like protein); BFO_0088 (Peptidase, C39 family); BFO_0089 (Hypothetical protein); BFO_0090 (GumN protein); BFO_0091 (Hypothetical protein); BFO_0092 (Glycosyltransferase, group 1 family protein); BFO_0093 (LytTr DNA-binding domain protein); BFO_0096 (Lanthionine synthetase C-like protein); BFO_0105 (Lanthionine synthetase C-like protein); BFO_0111 (ABC transporter, ATP-binding protein); BFO_0112 (Hypothetical protein); BFO_0113 (Hypothetical protein); BFO_0114 (Hypothetical protein); BFO_0115 (Hypothetical protein); BFO_0116 (Hypothetical protein); BFO_0117 (LPS glycosyltransferase); BFO_0859 (Hypothetical protein); BFO_0860 (ABC transporter, ATP-binding protein); BFO_0861 (Hypothetical protein); BFO_0862 (Hypothetical protein); BFO_0863 (Hypothetical protein); BFO_1286 (Auxiliary transport protein, membrane fusion protein (MFP) family prot); BFO_1287 (ABC-type bacteriocin transporter); BFO_1289 (Hypothetical protein); BFO_1423 (Hypothetical protein); BFO_1425 (Hypothetical protein); BFO_1426 (ABC transporter, ATP-binding protein); BFO_1427 (Hypothetical protein); BFO_1697 (ABC transporter, ATP-binding protein); BFO_1698 (Hypothetical protein); BFO_1699 (Hypothetical protein); BFO_1700 (Glycosyltransferase, group 1 family protein); BFO_1701 (Hypothetical protein); BFO_1705 (Glycosyltransferase, group 1 family protein); BFO_1706 (Hypothetical protein); BFO_1707 (Hypothetical protein); BFO_1708 (Hypothetical protein); BFO_1853 (RHS repeat-associated core domain protein); BFO_1854 (Hypothetical protein); BFO_1855 (Hypothetical protein); BFO_1856 (RHS repeat-associated core domain protein); BFO_1857 (Hypothetical protein); BFO_1858 (RHS repeat-associated core domain protein); BFO_1859 (Hypothetical protein); BFO_1860 (RHS repeat-associated core domain protein); BFO_1861 (Hypothetical protein); BFO_1862 (RHS repeat-associated core domain protein); BFO_1863 (Hypothetical protein); BFO_2237 (Tetratricopeptide repeat protein); BFO_2238 (Putative membrane protein); BFO_2239 (Hypothetical protein); BFO_2242 (Hypothetical protein); BFO_2243 (Hypothetical protein); BFO_2244 (Radical SAM domain protein); BFO_2246 (Transcriptional regulator, LuxR family); BFO_2596 (Hypothetical protein); BFO_2598 (Hypothetical protein) -> Mixed, incl. Lanthionine synthetase C-like, and Peptidase C39, bacteriocin processing
BFO_0048 (Lanthionine synthetase C-like protein); BFO_0088 (Peptidase, C39 family); BFO_0089 (Hypothetical protein); BFO_0090 (GumN protein); BFO_0091 (Hypothetical protein); BFO_0092 (Glycosyltransferase, group 1 family protein); BFO_0093 (LytTr DNA-binding domain protein); BFO_0096 (Lanthionine synthetase C-like protein); BFO_0105 (Lanthionine synthetase C-like protein); BFO_0111 (ABC transporter, ATP-binding protein); BFO_0112 (Hypothetical protein); BFO_0113 (Hypothetical protein); BFO_0114 (Hypothetical protein); BFO_0115 (Hypothetical protein); BFO_0116 (Hypothetical protein); BFO_0117 (LPS glycosyltransferase); BFO_0859 (Hypothetical protein); BFO_0860 (ABC transporter, ATP-binding protein); BFO_0861 (Hypothetical protein); BFO_0862 (Hypothetical protein); BFO_0863 (Hypothetical protein); BFO_1286 (Auxiliary transport protein, membrane fusion protein (MFP) family prot); BFO_1287 (ABC-type bacteriocin transporter); BFO_1289 (Hypothetical protein); BFO_1423 (Hypothetical protein); BFO_1425 (Hypothetical protein); BFO_1426 (ABC transporter, ATP-binding protein); BFO_1427 (Hypothetical protein); BFO_1697 (ABC transporter, ATP-binding protein); BFO_1698 (Hypothetical protein); BFO_1699 (Hypothetical protein); BFO_1700 (Glycosyltransferase, group 1 family protein); BFO_1701 (Hypothetical protein); BFO_1705 (Glycosyltransferase, group 1 family protein); BFO_1706 (Hypothetical protein); BFO_1707 (Hypothetical protein); BFO_1708 (Hypothetical protein); BFO_1853 (RHS repeat-associated core domain protein); BFO_2237 (Tetratricopeptide repeat protein); BFO_2238 (Putative membrane protein); BFO_2239 (Hypothetical protein); BFO_2242 (Hypothetical protein); BFO_2243 (Hypothetical protein); BFO_2244 (Radical SAM domain protein); BFO_2246 (Transcriptional regulator, LuxR family) -> Mixed, incl. Lanthionine synthetase C-like, and Peptidase C39, bacteriocin processing
BFO_0048 (Lanthionine synthetase C-like protein); BFO_0088 (Peptidase, C39 family); BFO_0096 (Lanthionine synthetase C-like protein); BFO_0105 (Lanthionine synthetase C-like protein); BFO_0111 (ABC transporter, ATP-binding protein); BFO_0112 (Hypothetical protein); BFO_0113 (Hypothetical protein); BFO_0114 (Hypothetical protein); BFO_0115 (Hypothetical protein); BFO_0116 (Hypothetical protein); BFO_0117 (LPS glycosyltransferase); BFO_0859 (Hypothetical protein); BFO_0860 (ABC transporter, ATP-binding protein); BFO_0861 (Hypothetical protein); BFO_0862 (Hypothetical protein); BFO_0863 (Hypothetical protein); BFO_1286 (Auxiliary transport protein, membrane fusion protein (MFP) family prot); BFO_1287 (ABC-type bacteriocin transporter); BFO_1289 (Hypothetical protein); BFO_1697 (ABC transporter, ATP-binding protein); BFO_1698 (Hypothetical protein); BFO_1699 (Hypothetical protein); BFO_1700 (Glycosyltransferase, group 1 family protein); BFO_1701 (Hypothetical protein) -> Mixed, incl. Lanthionine synthetase C-like, and Peptidase C39, bacteriocin processing
BFO_0048 (Lanthionine synthetase C-like protein); BFO_0088 (Peptidase, C39 family); BFO_0096 (Lanthionine synthetase C-like protein); BFO_0105 (Lanthionine synthetase C-like protein); BFO_0859 (Hypothetical protein); BFO_0860 (ABC transporter, ATP-binding protein); BFO_0861 (Hypothetical protein); BFO_0862 (Hypothetical protein); BFO_0863 (Hypothetical protein); BFO_1286 (Auxiliary transport protein, membrane fusion protein (MFP) family prot); BFO_1287 (ABC-type bacteriocin transporter); BFO_1289 (Hypothetical protein); BFO_1697 (ABC transporter, ATP-binding protein); BFO_1698 (Hypothetical protein); BFO_1699 (Hypothetical protein); BFO_1700 (Glycosyltransferase, group 1 family protein); BFO_1701 (Hypothetical protein) -> Mixed, incl. Lanthionine synthetase C-like, and Peptidase C39, bacteriocin processing
BFO_0048 (Lanthionine synthetase C-like protein); BFO_0088 (Peptidase, C39 family); BFO_0096 (Lanthionine synthetase C-like protein); BFO_0105 (Lanthionine synthetase C-like protein); BFO_0859 (Hypothetical protein); BFO_0860 (ABC transporter, ATP-binding protein); BFO_0861 (Hypothetical protein); BFO_0862 (Hypothetical protein); BFO_0863 (Hypothetical protein); BFO_1286 (Auxiliary transport protein, membrane fusion protein (MFP) family prot); BFO_1287 (ABC-type bacteriocin transporter); BFO_1289 (Hypothetical protein) -> Mixed, incl. Lanthionine synthetase C-like, and Peptidase C39, bacteriocin processing
BFO_0048 (Lanthionine synthetase C-like protein); BFO_0088 (Peptidase, C39 family); BFO_0096 (Lanthionine synthetase C-like protein); BFO_0105 (Lanthionine synthetase C-like protein); BFO_1286 (Auxiliary transport protein, membrane fusion protein (MFP) family prot); BFO_1287 (ABC-type bacteriocin transporter); BFO_1289 (Hypothetical protein) -> Lanthionine synthetase C-like protein, and Peptidase C39, bacteriocin processing
BFO_0859 (Hypothetical protein); BFO_0860 (ABC transporter, ATP-binding protein); BFO_0861 (Hypothetical protein); BFO_0862 (Hypothetical protein); BFO_0863 (Hypothetical protein) -> Mixed, incl. Galactosyltransferase, C-terminal, and Lanthionine synthetase C-like protein
BFO_1752 (Transcriptional regulator, MarR family); trxA_3 (Thioredoxin); BFO_1754 (Hypothetical protein); BFO_1755 (Pyridine nucleotide-disulfide oxidoreductase); sodB (Superoxide dismutase (Fe)) -> Mixed, incl. Response to superoxide, and FAD/NAD-linked reductase, dimerisation domain superfamily
BFO_1697 (ABC transporter, ATP-binding protein); BFO_1698 (Hypothetical protein); BFO_1699 (Hypothetical protein); BFO_1700 (Glycosyltransferase, group 1 family protein); BFO_1701 (Hypothetical protein) -> Mixed, incl. Peptidase C39 family, and Glycosyltransferase Family 4
BFO_0111 (ABC transporter, ATP-binding protein); BFO_0112 (Hypothetical protein); BFO_0113 (Hypothetical protein); BFO_0114 (Hypothetical protein); BFO_0115 (Hypothetical protein); BFO_0116 (Hypothetical protein) -> Mixed, incl. Galactosyltransferase, C-terminal, and Lanthionine synthetase C-like protein
BFO_0089 (Hypothetical protein); BFO_0090 (GumN protein); BFO_0091 (Hypothetical protein); BFO_0092 (Glycosyltransferase, group 1 family protein); BFO_0093 (LytTr DNA-binding domain protein); BFO_1705 (Glycosyltransferase, group 1 family protein); BFO_1706 (Hypothetical protein); BFO_1707 (Hypothetical protein); BFO_1708 (Hypothetical protein); BFO_1853 (RHS repeat-associated core domain protein); BFO_2237 (Tetratricopeptide repeat protein); BFO_2238 (Putative membrane protein); BFO_2239 (Hypothetical protein); BFO_2242 (Hypothetical protein); BFO_2243 (Hypothetical protein); BFO_2244 (Radical SAM domain protein); BFO_2246 (Transcriptional regulator, LuxR family) -> Mixed, incl. Protease TIKI1/2-like, and Glycosyltransferase Family 4
BFO_1853 (RHS repeat-associated core domain protein); BFO_2237 (Tetratricopeptide repeat protein); BFO_2238 (Putative membrane protein); BFO_2239 (Hypothetical protein); BFO_2242 (Hypothetical protein); BFO_2243 (Hypothetical protein); BFO_2244 (Radical SAM domain protein); BFO_2246 (Transcriptional regulator, LuxR family) -> Mixed, incl. RHS Repeat, and Regulation of cell division
BFO_0089 (Hypothetical protein); BFO_0090 (GumN protein); BFO_0091 (Hypothetical protein); BFO_0092 (Glycosyltransferase, group 1 family protein); BFO_0093 (LytTr DNA-binding domain protein) -> Protease TIKI1/2-like, and Transcriptional regulatory protein LytR-like
BFO_1854 (Hypothetical protein); BFO_1855 (Hypothetical protein); BFO_1856 (RHS repeat-associated core domain protein); BFO_1857 (Hypothetical protein); BFO_1858 (RHS repeat-associated core domain protein); BFO_1859 (Hypothetical protein); BFO_1860 (RHS repeat-associated core domain protein); BFO_1861 (Hypothetical protein); BFO_1862 (RHS repeat-associated core domain protein); BFO_1863 (Hypothetical protein); BFO_2596 (Hypothetical protein); BFO_2598 (Hypothetical protein) -> Mixed, incl. Rhs repeat-associated core, and Vitamin catabolic process
